Lipoic acid metabolism - Bacillus inaquosorum
KEGG pathway biq00785
Organism: Bacillus inaquosorum (Prokaryotes > Bacteria > Bacilli > Bacillus)
Projected from a reference pathway through KEGG orthologs, so not all of it need apply to this organism.
Class: Metabolism > Metabolism of cofactors and vitamins

Pyruvate oxidation, pyruvate => acetyl-CoA (module M00307, complete in this genome):
(1) Pyruvate + Thiamin diphosphate => 2-(alpha-Hydroxyethyl)thiamine diphosphate. Pyruvate + Thiamin diphosphate <=> 2-(alpha-Hydroxyethyl)thiamine diphosphate + CO2 (R00014, EC 1.2.4.1). Catalysed by pyruvate dehydrogenase E1 component subunit alpha: AN935_07610; pyruvate dehydrogenase E1 component subunit beta: AN935_07615.
(2) 2-(alpha-Hydroxyethyl)thiamine diphosphate + Enzyme N6-(lipoyl)lysine <=> [Dihydrolipoyllysine-residue acetyltransferase] S-acetyldihydrolipoyllysine + Thiamin diphosphate (R03270, EC 1.2.4.1). Catalysed by pyruvate dehydrogenase E1 component subunit alpha: AN935_07610; pyruvate dehydrogenase E1 component subunit beta: AN935_07615.
(3) [Dihydrolipoyllysine-residue acetyltransferase] S-acetyldihydrolipoyllysine => Acetyl-CoA + Enzyme N6-(dihydrolipoyl)lysine. Acetyl-CoA + Enzyme N6-(dihydrolipoyl)lysine <=> CoA + [Dihydrolipoyllysine-residue acetyltransferase] S-acetyldihydrolipoyllysine (R02569, EC 2.3.1.12). Catalysed by pyruvate dehydrogenase E2 component (dihydrolipoyllysine-residue acetyltransferase): AN935_04200, AN935_07620.
- Alternative to steps 1-3: Pyruvate => Acetyl-CoA. Pyruvate + CoA + NAD+ <=> Acetyl-CoA + CO2 + NADH + H+ (R00209, EC 1.2.1.104). Catalysed by pyruvate dehydrogenase E1 component subunit alpha: AN935_07610; pyruvate dehydrogenase E1 component subunit beta: AN935_07615; dihydrolipoyl dehydrogenase: acoL (AN935_04205), AN935_07625, AN935_11880; pyruvate dehydrogenase E2 component (dihydrolipoyllysine-residue acetyltransferase): AN935_04200, AN935_07620.
(4) Enzyme N6-(dihydrolipoyl)lysine <=> Enzyme N6-(lipoyl)lysine. Enzyme N6-(dihydrolipoyl)lysine + NAD+ <=> Enzyme N6-(lipoyl)lysine + NADH + H+ (R07618, EC 1.8.1.4). Catalysed by dihydrolipoyl dehydrogenase: acoL, AN935_07625, AN935_11880.

Glycine cleavage system (module M00621, complete in this genome):
(1) Glycine + Lipoylprotein <=> [Protein]-S8-aminomethyldihydrolipoyllysine + CO2 (R03425, EC 1.4.4.2). Catalysed by glycine cleavage system P protein (glycine dehydrogenase) subunit 1: AN935_12145; glycine cleavage system P protein (glycine dehydrogenase) subunit 2: AN935_12140.
(2) [Protein]-S8-aminomethyldihydrolipoyllysine + Tetrahydrofolate <=> Dihydrolipoylprotein + 5,10-Methylenetetrahydrofolate + Ammonia (R04125, EC 2.1.2.10). Catalysed by glycine cleavage system T protein (aminomethyltransferase): AN935_12150.
(3) Dihydrolipoylprotein <=> Lipoylprotein. Dihydrolipoylprotein + NAD+ <=> Lipoylprotein + NADH + H+ (R03815, EC 1.8.1.4). Catalysed by dihydrolipoyl dehydrogenase: acoL, AN935_07625, AN935_11880.
(4) From the substrate of step 2: Glycine + Tetrahydrofolate => Ammonia + 5,10-Methylenetetrahydrofolate. Glycine + Tetrahydrofolate + NAD+ <=> 5,10-Methylenetetrahydrofolate + Ammonia + CO2 + NADH + H+ (R01221, EC 1.4.1.27). Catalysed by glycine cleavage system P protein (glycine dehydrogenase) subunit 1: AN935_12145; glycine cleavage system P protein (glycine dehydrogenase) subunit 2: AN935_12140; dihydrolipoyl dehydrogenase: acoL, AN935_07625, AN935_11880; glycine cleavage system T protein (aminomethyltransferase): AN935_12150; glycine cleavage system H protein: AN935_16480.

Lipoic acid biosynthesis, animals and bacteria, octanoyl-ACP => dihydrolipoyl-H => dihydrolipoyl-E2 (module M00883, complete in this genome):
(1) Octanoyl-[acp] => [Glycine cleavage system H]-N6-octanoyl-L-lysine. Octanoyl-[acp] + Glycine cleavage system H <=> [Glycine cleavage system H]-N6-octanoyl-L-lysine + Acyl-carrier protein (R12428, EC 2.3.1.181). Catalysed by lipoyl(octanoyl) transferase: AN935_12130.
(2) [Glycine cleavage system H]-N6-octanoyl-L-lysine => Dihydrolipoylprotein. [Glycine cleavage system H]-N6-octanoyl-L-lysine + [Fe-S] cluster scaffold protein carrying a [4Fe-4S]2+ cluster + 2 S-Adenosyl-L-methionine + 2 Reduced [2Fe-2S] ferredoxin + 8 H+ <=> Dihydrolipoylprotein + [Fe-S] cluster scaffold protein + 2 Hydrogen sulfide + 4 Fe2+ + 2 L-Methionine + 2 5'-Deoxyadenosine + 2 Oxidized [2Fe-2S] ferredoxin (R12424, EC 2.8.1.8). Catalysed by lipoyl synthase: AN935_16220.
(3) Dihydrolipoylprotein => Enzyme N6-(dihydrolipoyl)lysine. Dihydrolipoylprotein + Lipoyl-carrier protein E2 <=> Glycine cleavage system H + Enzyme N6-(dihydrolipoyl)lysine (R12432, EC 2.3.1.204). Catalysed by lipoyl-[GcvH]:protein N-lipoyltransferase: AN935_19065.

Further reactions:
- [Lipoyl-carrier protein E2]-N6-octanoyl-L-lysine => Enzyme N6-(dihydrolipoyl)lysine. [Lipoyl-carrier protein E2]-N6-octanoyl-L-lysine + [Fe-S] cluster scaffold protein carrying a [4Fe-4S]2+ cluster + 2 S-Adenosyl-L-methionine + 2 Reduced [2Fe-2S] ferredoxin + 8 H+ <=> Enzyme N6-(dihydrolipoyl)lysine + [Fe-S] cluster scaffold protein + 2 Hydrogen sulfide + 4 Fe2+ + 2 L-Methionine + 2 5'-Deoxyadenosine + 2 Oxidized [2Fe-2S] ferredoxin (R12423, EC 2.8.1.8). Catalysed by lipoyl synthase: AN935_16220.
- Links Enzyme N6-(dihydrolipoyl)lysine + 2-Methylpropanoyl-CoA and [Dihydrolipoyllysine-residue (2-methylpropanoyl)transferase] S-(2-methylpropanoyl)dihydrolipoyllysine. 2-Methylpropanoyl-CoA + Enzyme N6-(dihydrolipoyl)lysine <=> CoA + [Dihydrolipoyllysine-residue (2-methylpropanoyl)transferase] S-(2-methylpropanoyl)dihydrolipoyllysine (R02662, EC 2.3.1.168). Catalysed by 2-oxoisovalerate dehydrogenase E2 component (dihydrolipoyl transacylase): AN935_11865.
- Links Enzyme N6-(dihydrolipoyl)lysine + (S)-2-Methylbutanoyl-CoA and [Dihydrolipoyllysine-residue (2-methylpropanoyl)transferase] S-(2-methylbutanoyl)dihydrolipoyllysine. (S)-2-Methylbutanoyl-CoA + Enzyme N6-(dihydrolipoyl)lysine <=> CoA + [Dihydrolipoyllysine-residue (2-methylpropanoyl)transferase] S-(2-methylbutanoyl)dihydrolipoyllysine (R03174, EC 2.3.1.168). Catalysed by 2-oxoisovalerate dehydrogenase E2 component (dihydrolipoyl transacylase): AN935_11865.
- Links Enzyme N6-(dihydrolipoyl)lysine + 3-Methylbutanoyl-CoA and [Dihydrolipoyllysine-residue (2-methylpropanoyl)transferase] S-(3-methylbutanoyl)dihydrolipoyllysine. 3-Methylbutanoyl-CoA + Enzyme N6-(dihydrolipoyl)lysine <=> CoA + [Dihydrolipoyllysine-residue (2-methylpropanoyl)transferase] S-(3-methylbutanoyl)dihydrolipoyllysine (R04097, EC 2.3.1.168). Catalysed by 2-oxoisovalerate dehydrogenase E2 component (dihydrolipoyl transacylase): AN935_11865.
- 2-Oxoglutarate + Thiamin diphosphate => 3-Carboxy-1-hydroxypropyl-ThPP. 2-Oxoglutarate + Thiamin diphosphate <=> 3-Carboxy-1-hydroxypropyl-ThPP + CO2 (R00621, EC 1.2.4.2). Catalysed by 2-oxoglutarate dehydrogenase E1 component: AN935_10265.
- 3-Carboxy-1-hydroxypropyl-ThPP + Enzyme N6-(lipoyl)lysine <=> [Dihydrolipoyllysine-residue succinyltransferase] S-succinyldihydrolipoyllysine + Thiamin diphosphate (R03316, EC 1.2.4.2). Catalysed by 2-oxoglutarate dehydrogenase E1 component: AN935_10265.
- Links Thiamin diphosphate + 3-Methyl-2-oxobutanoic acid and 2-Methyl-1-hydroxypropyl-ThPP. 3-Methyl-2-oxobutanoic acid + Thiamin diphosphate <=> 2-Methyl-1-hydroxypropyl-ThPP + CO2 (R07599, EC 1.2.4.4). Catalysed by 2-oxoisovalerate dehydrogenase E1 component subunit alpha: AN935_11875; 2-oxoisovalerate dehydrogenase E1 component subunit beta: AN935_11870.
- Links 2-Methyl-1-hydroxypropyl-ThPP + Enzyme N6-(lipoyl)lysine and Thiamin diphosphate + [Dihydrolipoyllysine-residue (2-methylpropanoyl)transferase] S-(2-methylpropanoyl)dihydrolipoyllysine. 2-Methyl-1-hydroxypropyl-ThPP + Enzyme N6-(lipoyl)lysine <=> [Dihydrolipoyllysine-residue (2-methylpropanoyl)transferase] S-(2-methylpropanoyl)dihydrolipoyllysine + Thiamin diphosphate (R07600, EC 1.2.4.4). Catalysed by 2-oxoisovalerate dehydrogenase E1 component subunit alpha: AN935_11875; 2-oxoisovalerate dehydrogenase E1 component subunit beta: AN935_11870.
- Links Thiamin diphosphate + 4-Methyl-2-oxopentanoate and 3-Methyl-1-hydroxybutyl-ThPP. 4-Methyl-2-oxopentanoate + Thiamin diphosphate <=> 3-Methyl-1-hydroxybutyl-ThPP + CO2 (R07601, EC 1.2.4.4). Catalysed by 2-oxoisovalerate dehydrogenase E1 component subunit alpha: AN935_11875; 2-oxoisovalerate dehydrogenase E1 component subunit beta: AN935_11870.
- Links 3-Methyl-1-hydroxybutyl-ThPP + Enzyme N6-(lipoyl)lysine and Thiamin diphosphate + [Dihydrolipoyllysine-residue (2-methylpropanoyl)transferase] S-(3-methylbutanoyl)dihydrolipoyllysine. 3-Methyl-1-hydroxybutyl-ThPP + Enzyme N6-(lipoyl)lysine <=> [Dihydrolipoyllysine-residue (2-methylpropanoyl)transferase] S-(3-methylbutanoyl)dihydrolipoyllysine + Thiamin diphosphate (R07602, EC 1.2.4.4). Catalysed by 2-oxoisovalerate dehydrogenase E1 component subunit alpha: AN935_11875; 2-oxoisovalerate dehydrogenase E1 component subunit beta: AN935_11870.
- Links Thiamin diphosphate + (S)-3-Methyl-2-oxopentanoic acid and 2-Methyl-1-hydroxybutyl-ThPP. (S)-3-Methyl-2-oxopentanoic acid + Thiamin diphosphate <=> 2-Methyl-1-hydroxybutyl-ThPP + CO2 (R07603, EC 1.2.4.4). Catalysed by 2-oxoisovalerate dehydrogenase E1 component subunit alpha: AN935_11875; 2-oxoisovalerate dehydrogenase E1 component subunit beta: AN935_11870.
- Links 2-Methyl-1-hydroxybutyl-ThPP + Enzyme N6-(lipoyl)lysine and Thiamin diphosphate + [Dihydrolipoyllysine-residue (2-methylpropanoyl)transferase] S-(2-methylbutanoyl)dihydrolipoyllysine. 2-Methyl-1-hydroxybutyl-ThPP + Enzyme N6-(lipoyl)lysine <=> [Dihydrolipoyllysine-residue (2-methylpropanoyl)transferase] S-(2-methylbutanoyl)dihydrolipoyllysine + Thiamin diphosphate (R07604, EC 1.2.4.4). Catalysed by 2-oxoisovalerate dehydrogenase E1 component subunit alpha: AN935_11875; 2-oxoisovalerate dehydrogenase E1 component subunit beta: AN935_11870.
- [Dihydrolipoyllysine-residue succinyltransferase] S-glutaryldihydrolipoyllysine => Enzyme N6-(dihydrolipoyl)lysine + Glutaryl-CoA. Glutaryl-CoA + Enzyme N6-(dihydrolipoyl)lysine <=> CoA + [Dihydrolipoyllysine-residue succinyltransferase] S-glutaryldihydrolipoyllysine (R02571, EC 2.3.1.61). Catalysed by 2-oxoglutarate dehydrogenase E2 component (dihydrolipoamide succinyltransferase): AN935_10260.
- [Dihydrolipoyllysine-residue succinyltransferase] S-succinyldihydrolipoyllysine => Succinyl-CoA + Enzyme N6-(dihydrolipoyl)lysine. Succinyl-CoA + Enzyme N6-(dihydrolipoyl)lysine <=> CoA + [Dihydrolipoyllysine-residue succinyltransferase] S-succinyldihydrolipoyllysine (R02570, EC 2.3.1.61). Catalysed by 2-oxoglutarate dehydrogenase E2 component (dihydrolipoamide succinyltransferase): AN935_10260.
- (R)-Lipoate => Lipoyl-AMP. ATP + (R)-Lipoate <=> Diphosphate + Lipoyl-AMP (R07770, EC 6.3.1.20). Catalysed by lipoate---protein ligase: AN935_05345.
- Octanoic acid => [Lipoyl-carrier protein E2]-N6-octanoyl-L-lysine. ATP + Octanoic acid + Lipoyl-carrier protein E2 <=> [Lipoyl-carrier protein E2]-N6-octanoyl-L-lysine + AMP + Diphosphate (R12429, EC 6.3.1.20). Catalysed by lipoate---protein ligase: AN935_05345.
- (R)-Lipoate => Lipoylprotein. ATP + (R)-Lipoate + Glycine cleavage system H <=> Lipoylprotein + AMP + Diphosphate (R12433, EC 6.3.1.20). Catalysed by lipoate---protein ligase: AN935_05345.
- Dihydrolipoate => Dihydrolipoyl-AMP. ATP + Dihydrolipoate <=> Dihydrolipoyl-AMP + Diphosphate (R12434). Catalysed by lipoate---protein ligase: AN935_05345.
- (R)-Lipoate => Enzyme N6-(lipoyl)lysine. ATP + (R)-Lipoate + Lipoyl-carrier protein E2 <=> Enzyme N6-(lipoyl)lysine + AMP + Diphosphate (R12449, EC 6.3.1.20). Catalysed by lipoate---protein ligase: AN935_05345.

Compounds on the reference map, across all species:
CO2; Ammonia; Pyruvate; Acetyl-CoA; 2-Oxoglutarate; Glycine; Thiamin diphosphate; Succinyl-CoA; Tetrahydrofolate; 3-Methyl-2-oxobutanoic acid; 5,10-Methylenetetrahydrofolate; 4-Methyl-2-oxopentanoate; 2-Oxoadipate; Glutaryl-CoA; 2-Methylpropanoyl-CoA; (S)-3-Methyl-2-oxopentanoic acid; [Protein]-S8-aminomethyldihydrolipoyllysine; Octanoyl-CoA; Lipoylprotein; Dihydrolipoate; 3-Methylbutanoyl-CoA; Dihydrolipoylprotein; 2-(alpha-Hydroxyethyl)thiamine diphosphate; 3-Carboxy-1-hydroxypropyl-ThPP; Octanoyl-[acp]; [Dihydrolipoyllysine-residue succinyltransferase] S-glutaryldihydrolipoyllysine; Octanoic acid; Enzyme N6-(lipoyl)lysine; Enzyme N6-(dihydrolipoyl)lysine; 3-Methyl-1-hydroxybutyl-ThPP; [Dihydrolipoyllysine-residue (2-methylpropanoyl)transferase] S-(3-methylbutanoyl)dihydrolipoyllysine; 2-Methyl-1-hydroxypropyl-ThPP; [Dihydrolipoyllysine-residue (2-methylpropanoyl)transferase] S-(2-methylpropanoyl)dihydrolipoyllysine; 2-Methyl-1-hydroxybutyl-ThPP; [Dihydrolipoyllysine-residue (2-methylpropanoyl)transferase] S-(2-methylbutanoyl)dihydrolipoyllysine; (S)-2-Methylbutanoyl-CoA; Lipoyl-AMP; (R)-Lipoate; [Dihydrolipoyllysine-residue succinyltransferase] S-succinyldihydrolipoyllysine; [Dihydrolipoyllysine-residue acetyltransferase] S-acetyldihydrolipoyllysine; [Glycine cleavage system H]-N6-octanoyl-L-lysine; [Lipoyl-carrier protein E2]-N6-octanoyl-L-lysine; Dihydrolipoyl-AMP; 4-Carboxy-1-hydroxybutyryl-ThPP

Modules complete in this genome:
- Glycine cleavage system (M00621)
- Pyruvate oxidation, pyruvate => acetyl-CoA (M00307)
- Lipoic acid biosynthesis, animals and bacteria, octanoyl-ACP => dihydrolipoyl-H => dihydrolipoyl-E2 (M00883)

Related pathways:
- Citrate cycle (TCA cycle); Fatty acid biosynthesis; Glycine, serine and threonine metabolism; Valine, leucine and isoleucine degradation; Lysine degradation; Pyruvate metabolism
